Organism: Nitrosovibrio tenuis. Proteins placed by automatic annotation (unreviewed entries).

Sub-pathway: 7,8-dihydrofolate from 2-amino-4-hydroxy-6-hydroxymethyl-7,8-dihydropteridine diphosphate and 4-aminobenzoate
Step 1 of 2: dihydropteroate synthase (EC 2.5.1.15). Genes: SAMN05216387_101185 (A0A1H7GAJ8)
  (7,8-dihydropterin-6-yl)methyl diphosphate + 4-aminobenzoate = 7,8-dihydropteroate + diphosphate [RHEA:19949]
Step 2 of 2: tetrahydrofolate synthase (EC 6.3.2.17); dihydrofolate synthase (EC 6.3.2.12). Genes: SAMN05216387_105162 (A0A1H7MPU4)
  (6S)-5,6,7,8-tetrahydrofolyl-(gamma-L-Glu)(n) + L-glutamate + ATP = (6S)-5,6,7,8-tetrahydrofolyl-(gamma-L-Glu)(n+1) + ADP + phosphate + H(+) [RHEA:10580]
  7,8-dihydropteroate + L-glutamate + ATP = 7,8-dihydrofolate + ADP + phosphate + H(+) [RHEA:23584]
  10-formyltetrahydrofolyl-(gamma-L-Glu)(n) + L-glutamate + ATP = 10-formyltetrahydrofolyl-(gamma-L-Glu)(n+1) + ADP + phosphate + H(+) [RHEA:51904]
  (6R)-5,10-methylenetetrahydrofolyl-(gamma-L-Glu)(n) + L-glutamate + ATP = (6R)-5,10-methylenetetrahydrofolyl-(gamma-L-Glu)(n+1) + ADP + phosphate + H(+) [RHEA:51912]

Sub-pathway: 5,6,7,8-tetrahydrofolate from 7,8-dihydrofolate
Step 1 of 1: dihydrofolate reductase (EC 1.5.1.3). Genes: SAMN05216387_11028 (A0A1H7PWF3)
  (6S)-5,6,7,8-tetrahydrofolate + NADP(+) = 7,8-dihydrofolate + NADPH + H(+) [RHEA:15009]

Not placed at a step:
Other members. Genes: SAMN05216387_103162 (A0A1H7KAF9)

Pathway: tetrahydrofolate biosynthesis (cofactor biosynthesis) in Nitrosovibrio tenuis.
